A KEGG organism pathway
Organism: Pectobacterium sinaloense (Prokaryotes > Bacteria > Enterobacteria > Pectobacterium)
Projected from a reference pathway through KEGG orthologs, so not all of it need apply to this organism.
Only part of this genome's gene assignments is listed here.

Genes
- gspC (ACSJGL_04145): general secretion pathway protein C [K02452]
- gspD (ACSJGL_04150): general secretion pathway protein D [K02453]
- gspE (ACSJGL_04155): general secretion pathway protein E [K02454; EC 7.4.2.8]
- gspF (ACSJGL_04160): general secretion pathway protein F [K02455]
- gspG (ACSJGL_04165): general secretion pathway protein G [K02456]
- gspH (ACSJGL_04170): general secretion pathway protein H [K02457]
- gspI (ACSJGL_04175): general secretion pathway protein I [K02458]
- gspJ (ACSJGL_04180): general secretion pathway protein J [K02459]
- gspK (ACSJGL_04185): general secretion pathway protein K [K02460]
- gspL (ACSJGL_04190): general secretion pathway protein L [K02461]
- gspM (ACSJGL_04195): general secretion pathway protein M [K02462]
- gspS (ACSJGL_04125): general secretion pathway protein S [K02465]
- secE (ACSJGL_16875): preprotein translocase subunit SecE [K03073]
- secF (ACSJGL_13190): preprotein translocase subunit SecF [K03074]
- secG (ACSJGL_15200): preprotein translocase subunit SecG [K03075]
- secY (ACSJGL_20565): preprotein translocase subunit SecY [K03076]
- ftsY (ACSJGL_18980): fused signal recognition particle receptor [K03110]
- yajC (ACSJGL_13200): preprotein translocase subunit YajC [K03210]
- sctC (ACSJGL_07960): type III secretion protein C [K03219]
- sctN (ACSJGL_07880): ATP synthase in type III secretion protein N [K03224; EC 7.4.2.8]
- sctV (ACSJGL_07890): type III secretion protein V [K03230]
- icmH (ACSJGL_02480): type VI secretion system protein ImpK [K11892]
- tssJ (ACSJGL_02470): type VI secretion system protein VasD [K11906]
- tolC (ACSJGL_16245): outer membrane protein [K12340]
- secM (ACSJGL_00970): secretion monitor [K13301]

This pathway is Bacterial secretion system - Pectobacterium sinaloense.
KEGG pathway psia03070
Class: Environmental Information Processing > Membrane transport
